DNA replication in Dissoconium aciculare CBS 342.82

Class: Genetic information processing. Proteins placed by automatic annotation (unreviewed entries).

Member: ribonucleoside-diphosphate reductase (EC 1.17.4.1). Genes: K489DRAFT_412275 (A0A6J3LYC4)
  a 2'-deoxyribonucleoside 5'-diphosphate + [thioredoxin]-disulfide + H2O = a ribonucleoside 5'-diphosphate + [thioredoxin]-dithiol [RHEA:23252]
